A KEGG organism pathway
Organism: Physeter macrocephalus (sperm whale) (Eukaryotes > Animals > Mammals > Artiodactyla)
Derived from the reference map by orthology, which does not show that the pathway is active here.

[Interactions and regulation (reference wiring, genes placed by orthology)]
  102990625 [TLR3] activates TICAM1.
  TICAM1 activates TRAF3.
  TRAF3 activates the complex of TBK1 + IKBKE.
  The complex of TBK1 + IKBKE activates IRF7 and IRF3 by phosphorylation.
  IRF7 indirectly activates IRF7 and the complex of IRF7 + IRF3.
  IRF7 induces expression of 102980314 [IFNA]/112065747 [IFNA].
  The complex of IRF7 + IRF3 activates EP300/CREBBP/114485354 [EP300].
  EP300/CREBBP/114485354 [EP300] induces expression of IFNB1.
  IRF3 indirectly activates IRF3.
  IRF3 activates EP300/CREBBP/114485354 [EP300].
  IFNB1/102980314 [IFNA]/112065747 [IFNA] activates IFNAR1/IFNAR2.
  IFNAR1/IFNAR2 activates JAK1 and TYK2.
  JAK1 activates the complex of STAT2 + STAT1.
  The complex of STAT2 + STAT1 binds IRF9.
  IRF9 induces expression of IRF7 and EIF2AK2.
  TYK2 activates the complex of STAT2 + STAT1.
  FAS activates 102973514 [FADD]/112067437 [FADD].
  102973514 [FADD]/112067437 [FADD] activates CASP8.
  MAPK12 group (MAPK12, MAPK11, MAPK14, MAPK13) binds MAP2K6 and MAPKAPK2.
  MAPKAPK2 inhibits ZFP36 by phosphorylation.
  ZFP36 indirectly activates IL6 and CSF2.
  MAP2K6 binds MAPKAPK2.
  MAPK12 group activates MAPKAPK2 by phosphorylation.
  TNFRSF1A activates TRADD.
  TRADD activates TRAF2.
  TRAF2 activates CHUK group (CHUK, IKBKB, IKBKG, 114485485 [IKBKG]).
  CHUK group phosphorylates NFKBIA.
  BAK1 indirectly activates CYCS group (CYCS, 102977457 [CYC], 102978194 [CYC], 102978471 [CYC], 102980282 [CYC], 102986675 [CYC], 112063874 [CYC]).
  CYCS group activates CASP9.
  CASP9 activates CASP3.
  NFKB1/RELA dissociates from NFKBIA.
  The complex of ATG14 + PIK3C3 + BECN2/BECN1 activates MAP1LC3B/MAP1LC3A.
  ATG3 activates MAP1LC3B/MAP1LC3A.
  TP53 induces expression of CDKN1A.
  CDKN1A inhibits CDK4/CDK6.
  CDK4/CDK6 phosphorylates RB1.
  RB1 dissociates from E2F1/E2F3/102996979 [transcription factor E2F2].
  GNB1 group (GNB1, GNB2, GNB3, GNB4, GNB5, GNG2, GNG3, GNG4, GNG5, GNG7, GNG8, GNG10, GNG11, GNG14, GNG12, GNGT1, GNGT2, 112062012 [GNG5], 112064782 [GNG5]) activates PIK3CG/PIK3R6/PIK3R5 and HRAS group (HRAS, KRAS, NRAS, 102992439 [NRAS]).
  HRAS group activates RAF1.
  RAF1 activates MAP2K1/MAP2K2 by phosphorylation.
  MAP2K1/MAP2K2 activates MAPK1/MAPK3 by phosphorylation.
  MAPK1/MAPK3 activates HIF1A and FOS/JUN by phosphorylation.
  HIF1A induces expression of VEGFA, 102981375 [CXCL1_2_3]/102982314 [CXCL1_2_3]/112062060 [CXCL1_2_3] and FGF2.
  FOS/JUN induces expression of PDGFB, VEGFA, ANGPT2, 102981375 [CXCL1_2_3]/102982314 [CXCL1_2_3]/112062060 [CXCL1_2_3] and FGF2.
  PIK3CG/PIK3R6/PIK3R5 indirectly activates PREX1.
  PREX1 activates RAC1/102979195 [RAC1].
  RAC1/102979195 [RAC1] indirectly activates MAPK9/MAPK10/MAPK8.
  MAPK9/MAPK10/MAPK8 activates NFKB1/RELA.
  NFKB1/RELA induces expression of IL6, CXCL8, 102981375 [CXCL1_2_3]/102982314 [CXCL1_2_3]/112062060 [CXCL1_2_3] and FGF2.
  SYK activates HRAS group, PIK3CB group (PIK3CB, PIK3CD, PIK3CA, PIK3R3, PIK3R1, PIK3R2) and PLCG2.
  PIK3CB group activates Phosphatidylinositol-3,4,5-trisphosphate.
  Phosphatidylinositol-3,4,5-trisphosphate activates AKT3/AKT1/102990087 [AKT].
  AKT3/AKT1/102990087 [AKT] indirectly activates MTOR.
  AKT3/AKT1/102990087 [AKT] activates CHUK group by phosphorylation.
  NFKBIA dissociates from NFKB1/RELA.
  PLCG2 activates D-myo-Inositol 1,4,5-trisphosphate and Diacylglycerol.
  D-myo-Inositol 1,4,5-trisphosphate activates ITPR2/ITPR3.
  ITPR2/ITPR3 activates Calcium cation.
  Calcium cation activates CALM1 group (CALM1, CALM3, CALML4, 102977506 [CALM], 102988232 [CALM], 102996886 [CALM], 129392645 [CALM]).
  CALM1 group binds PPP3CC group (PPP3CC, PPP3CB, PPP3CA, PPP3R2, PPP3R1).
  PPP3CC group activates NFATC1 group (NFATC1, NFATC2, NFATC3, NFATC4, 102988344 [NFATC1]) by dephosphorylation.
  NFATC1 group induces expression of RCAN1, 102981375 [CXCL1_2_3]/102982314 [CXCL1_2_3]/112062060 [CXCL1_2_3] and FGF2.
  PLCG1 activates D-myo-Inositol 1,4,5-trisphosphate and Diacylglycerol.
  MAP2K4/MAP2K7 activates MAPK9/MAPK10/MAPK8.
  MAPK9/MAPK10/MAPK8 activates FOS/JUN by phosphorylation.
  IL6ST activates JAK2.
  JAK2 activates STAT3.
  GSK3B inhibits CTNNB1 by phosphorylation.
  CTNNB1 activates TCF7 group (TCF7, TCF7L1, TCF7L2, LEF1).
  TCF7 group induces expression of JUN, CREB1, CCND1 and MYC.

[Genes]
  PIK3C3 (102975170): phosphatidylinositol 3-kinase catalytic subunit type 3 isoform X1 [K00914; EC 2.7.1.137]
  PIK3CB (102977108): phosphatidylinositol 4,5-bisphosphate 3-kinase catalytic subunit beta isoform [K00922; EC 2.7.1.153]
  PIK3CD (102978952): phosphatidylinositol 4,5-bisphosphate 3-kinase catalytic subunit delta isoform [K00922; EC 2.7.1.153]
  PIK3CA (102986098): phosphatidylinositol 4,5-bisphosphate 3-kinase catalytic subunit alpha isoform [K00922; EC 2.7.1.153]
  PLCG1 (102992700): 1-phosphatidylinositol 4,5-bisphosphate phosphodiesterase gamma-1 isoform X1 [K01116; EC 3.1.4.11]
  CDK4 (102985179): cyclin-dependent kinase 4 isoform X1 [K02089; EC 2.7.11.22]
  CDK6 (102992532): cyclin-dependent kinase 6 isoform X1 [K02091; EC 2.7.11.22]
  CTNNB1 (102987227): catenin beta-1 [K02105]
  CALM1 (102976671): calmodulin-1 [K02183]
  102977506: uncharacterized protein LOC102977506 [K02183]
  102988232: calmodulin-alpha [K02183]
  CALM3 (102988309): calmodulin-3 [K02183]
  CALML4 (102993731): calmodulin-like protein 4 isoform X1 [K02183]
  102996886: calmodulin-1-like [K02183]
  129392645: neo-calmodulin-like [K02183]
  CASP3 (102977692): caspase-3 [K02187; EC 3.4.22.56]
  102973514: FAS-associated death domain protein [K02373]
  112067437: FAS-associated death domain protein [K02373]
  NFKB1 (102981135): nuclear factor NF-kappa-B p105 subunit isoform X1 [K02580]
  TCF7 (102992878): transcription factor 7 isoform X7 [K02620]
  PIK3R3 (102975555): phosphatidylinositol 3-kinase regulatory subunit gamma [K02649]
  PIK3R1 (102991192): phosphatidylinositol 3-kinase regulatory subunit alpha isoform X2 [K02649]
  PIK3R2 (102991779): phosphatidylinositol 3-kinase regulatory subunit beta [K02649]
  HRAS (102994715): GTPase HRas isoform X2 [K02833]
  UBA52 (102996217): ubiquitin-60S ribosomal protein L40 [K02927]
  RPS27A (102976798): ubiquitin-40S ribosomal protein S27a [K02977]
  102981131: ubiquitin-40S ribosomal protein S27a-like [K02977]
  102995139: ubiquitin-40S ribosomal protein S27a-like [K02977]
  GSK3B (102978702): glycogen synthase kinase-3 beta isoform X1 [K03083; EC 2.7.11.26]
  TNFRSF1A (102980613): tumor necrosis factor receptor superfamily member 1A isoform X1 [K03158]
  TRADD (102986061): tumor necrosis factor receptor type 1-associated DEATH domain protein isoform X1 [K03171]
  TRAF2 (102996185): TNF receptor-associated factor 2 isoform X1 [K03173; EC 2.3.2.27]
  TRAF3 (102974816): TNF receptor-associated factor 3 [K03174]
  C3 (102979432): complement C3 [K03990]
  CCR1 (102981557): C-C chemokine receptor type 1 [K04176]
  CCR3 (102981286): C-C chemokine receptor type 3 [K04178]
  CCR4 (102992737): C-C chemokine receptor type 4 [K04179]
  CCR5 (112064940): C-C chemokine receptor type 5 [K04180]
  CCR8 (102980143): C-C chemokine receptor type 8 [K04183]
  GNG14 (102976485): putative guanine nucleotide-binding protein G(I)/G(S)/G(O) subunit gamma-14 [K04347]
  GNG12 (112063854): guanine nucleotide-binding protein G(I)/G(S)/G(O) subunit gamma-12 [K04347]
  PPP3CC (102973173): serine/threonine-protein phosphatase 2B catalytic subunit gamma isoform isoform X2 [K04348; EC 3.1.3.16]
  PPP3CB (102990815): serine/threonine-protein phosphatase 2B catalytic subunit beta isoform isoform X8 [K04348; EC 3.1.3.16]
  PPP3CA (102994784): protein phosphatase 3 catalytic subunit alpha isoform X1 [K04348; EC 3.1.3.16]
  RAF1 (102987866): RAF proto-oncogene serine/threonine-protein kinase isoform X2 [K04366; EC 2.7.11.1]
  MAP2K1 (102992191): dual specificity mitogen-activated protein kinase kinase 1 [K04368; EC 2.7.12.2]
  MAP2K2 (102994150): dual specificity mitogen-activated protein kinase kinase 2 [K04369; EC 2.7.12.2]
  MAPK1 (102984305): mitogen-activated protein kinase 1 [K04371; EC 2.7.11.24]
  MAPK3 (102989074): mitogen-activated protein kinase 3 [K04371; EC 2.7.11.24]
  MYC (102988128): myc proto-oncogene protein [K04377]
  FOS (102982453): protein c-Fos [K04379]
  FAS (102985097): tumor necrosis factor receptor superfamily member 6 isoform X1 [K04390]
  102979195: rho-related BTB domain-containing protein 2 [K04392]
  RAC1 (102990276): ras-related C3 botulinum toxin substrate 1 isoform X2 [K04392]
  CASP8 (102988082): caspase-8 isoform X1 [K04398; EC 3.4.22.61]
  CASP9 (102989458): caspase-9 isoform X1 [K04399; EC 3.4.22.62]
  MAP2K4 (102993818): dual specificity mitogen-activated protein kinase kinase 4 isoform X1 [K04430; EC 2.7.12.2]
  MAP2K7 (102991774): dual specificity mitogen-activated protein kinase kinase 7 isoform X3 [K04431; EC 2.7.12.2]
  MAP2K6 (102982175): dual specificity mitogen-activated protein kinase kinase 6 isoform X2 [K04433; EC 2.7.12.2]
  MAPK9 (102977417): mitogen-activated protein kinase 9 isoform X1 [K04440; EC 2.7.11.24]
  MAPK10 (102984741): mitogen-activated protein kinase 10 [K04440; EC 2.7.11.24]
  MAPK8 (102996353): mitogen-activated protein kinase 8 isoform X3 [K04440; EC 2.7.11.24]
  MAPK12 (102977531): mitogen-activated protein kinase 12 isoform X3 [K04441; EC 2.7.11.24]
  MAPK11 (102977994): mitogen-activated protein kinase 11 isoform X1 [K04441; EC 2.7.11.24]
  MAPK14 (102989111): mitogen-activated protein kinase 14 isoform X1 [K04441; EC 2.7.11.24]
  MAPK13 (102990302): mitogen-activated protein kinase 13 isoform X3 [K04441; EC 2.7.11.24]
  MAPKAPK2 (102974346): MAP kinase-activated protein kinase 2 [K04443; EC 2.7.11.1]
  102988344: nuclear factor of activated T-cells, cytoplasmic 1 [K04446]
  NFATC1 (114484431): nuclear factor of activated T-cells, cytoplasmic 1 isoform X1 [K04446]
  JAK2 (102978811): tyrosine-protein kinase JAK2 isoform X2 [K04447; EC 2.7.10.2]
  JUN (102975458): transcription factor Jun [K04448]
  TP53 (102985658): cellular tumor antigen p53 [K04451]
  AKT3 (102976971): RAC-gamma serine/threonine-protein kinase isoform X3 [K04456; EC 2.7.11.1]
  AKT1 (102981524): RAC-alpha serine/threonine-protein kinase isoform X1 [K04456; EC 2.7.11.1]
  102990087: RAC-beta serine/threonine-protein kinase [K04456; EC 2.7.11.1]
  CHUK (102977668): inhibitor of nuclear factor kappa-B kinase subunit alpha isoform X2 [K04467; EC 2.7.11.10]
  TCF7L1 (102974053): transcription factor 7-like 1 [K04490]
  TCF7L2 (102987858): transcription factor 7-like 2 isoform X1 [K04491]
  LEF1 (102996605): lymphoid enhancer-binding factor 1 isoform X1 [K04492]
  EP300 (102983478): histone acetyltransferase p300 isoform X1 [K04498; EC 2.3.1.48]
  CREBBP (102991594): CREB-binding protein [K04498; EC 2.3.1.48]
  114485354: CREB-binding protein [K04498; EC 2.3.1.48]
  CCND1 (102996914): G1/S-specific cyclin-D1 [K04503]
  GNB1 (102986172): guanine nucleotide-binding protein G(I)/G(S)/G(T) subunit beta-1 [K04536]
  GNB2 (102975750): guanine nucleotide-binding protein G(I)/G(S)/G(T) subunit beta-2 [K04537]
  GNB4 (102990164): guanine nucleotide-binding protein subunit beta-4 [K04538]
  GNB5 (102995518): guanine nucleotide-binding protein subunit beta-5 isoform X1 [K04539]
  GNG3 (102975548): guanine nucleotide-binding protein G(I)/G(S)/G(O) subunit gamma-3 [K04540]
  GNG4 (102976421): guanine nucleotide-binding protein G(I)/G(S)/G(O) subunit gamma-4 [K04541]
  112062012: guanine nucleotide-binding protein G(I)/G(S)/G(O) subunit gamma-5 [K04542]
  GNG5 (112063837): guanine nucleotide-binding protein G(I)/G(S)/G(O) subunit gamma-5 [K04542]
  112064782: guanine nucleotide-binding protein G(I)/G(S)/G(O) subunit gamma-5 [K04542]
  GNG7 (112067655): guanine nucleotide-binding protein G(I)/G(S)/G(O) subunit gamma-7 [K04543]
  GNG8 (112067178): guanine nucleotide-binding protein G(I)/G(S)/G(O) subunit gamma-8 [K04544]
  GNG10 (102985729): guanine nucleotide-binding protein G(I)/G(S)/G(O) subunit gamma-10 [K04545]
  GNG11 (102994418): guanine nucleotide-binding protein G(I)/G(S)/G(O) subunit gamma-11 [K04546]
  GNGT1 (112066479): guanine nucleotide-binding protein G(T) subunit gamma-T1 [K04548]
  GNGT2 (112066563): LOW QUALITY PROTEIN: guanine nucleotide-binding protein G(I)/G(S)/G(O) subunit gamma-T2 [K04549]
  STAT3 (102976764): signal transducer and activator of transcription 3 isoform X1 [K04692]
  IRF9 (102992486): interferon regulatory factor 9 isoform X1 [K04693]
  NFKBIA (102973672): NF-kappa-B inhibitor alpha [K04734]
  RELA (102974198): transcription factor p65 isoform X1 [K04735]
  ITPR2 (102984842): inositol 1,4,5-trisphosphate receptor type 2 isoform X1 [K04959]
  ITPR3 (102992034): inositol 1,4,5-trisphosphate receptor type 3 isoform X1 [K04960]
  IL6ST (102982237): interleukin-6 receptor subunit beta isoform X2 [K05060]
  IFNAR1 (102991034): interferon alpha/beta receptor 1 [K05130]
  IFNAR2 (102989482): interferon alpha/beta receptor 2 isoform X1 [K05131]
  IFNGR1 (102977921): interferon gamma receptor 1 [K05132]
  102990625: toll-like receptor 3 [K05401]
  IL6 (102980126): interleukin-6 [K05405]
  TBK1 (102994775): serine/threonine-protein kinase TBK1 isoform X1 [K05410; EC 2.7.11.10]
  IRF3 (102986279): interferon regulatory factor 3 isoform X1 [K05411]
  CD86 (102978292): T-lymphocyte activation antigen CD86 [K05413]
  102980314: interferon alpha [K05414]
  112065747: interferon alpha [K05414]
  IFNB1 (102990155): interferon beta [K05415]
  CSF2 (102973226): granulocyte-macrophage colony-stimulating factor [K05427]
  VEGFA (102981739): vascular endothelial growth factor A isoform X7 [K05448]
  ANGPT2 (102977369): angiopoietin-2 isoform X1 [K05466]
  102981375: C-X-C motif chemokine 1/2/3 [K05505]
  102982314: C-X-C motif chemokine 1/2/3 [K05505]
  112062060: C-X-C motif chemokine 1/2/3 [K05505]
  SRC (102983882): proto-oncogene tyrosine-protein kinase Src isoform X1 [K05704; EC 2.7.10.2]
  TICAM1 (102975837): TIR domain-containing adapter molecule 1 [K05842]
  LYN (102984630): tyrosine-protein kinase Lyn isoform X1 [K05854; EC 2.7.10.2]
  SYK (102993186): tyrosine-protein kinase SYK [K05855; EC 2.7.10.2]
  PLCG2 (102983230): 1-phosphatidylinositol 4,5-bisphosphate phosphodiesterase gamma-2 [K05859; EC 3.1.4.11]
  CREB1 (102989082): cyclic AMP-responsive element-binding protein 1 isoform X1 [K05870]
  PPP3R2 (112065477): LOW QUALITY PROTEIN: calcineurin subunit B type 2 [K06268]
  PPP3R1 (112067521): calcineurin subunit B type 1 [K06268]
  ICAM1 (102988478): intercellular adhesion molecule 1 [K06490]
  RB1 (102995201): retinoblastoma-associated protein [K06618]
  E2F3 (102976146): transcription factor E2F3 isoform X1 [K06620]
  CDKN1A (102995437): cyclin-dependent kinase inhibitor 1 [K06625]
  102985933: MHC class I antigen [K06751]
  102996245: MHC class I antigen [K06751]
  112064291: MHC class I antigen [K06751]
  112064292: MHC class I antigen [K06751]
  112064318: MHC class I antigen [K06751]
  MTOR (102991493): serine/threonine-protein kinase mTOR isoform X2 [K07203; EC 2.7.11.1]
  IKBKB (102976706): inhibitor of nuclear factor kappa-B kinase subunit beta [K07209; EC 2.7.11.10]
  IKBKG (102980964): NF-kappa-B essential modulator [K07210]
  114485485: NF-kappa-B essential modulator-like isoform X1 [K07210]
  IKBKE (102994478): inhibitor of nuclear factor kappa-B kinase subunit epsilon isoform X1 [K07211; EC 2.7.11.10]
  GNB3 (102982318): guanine nucleotide-binding protein G(I)/G(S)/G(T) subunit beta-3 [K07825]
  GNG2 (102981323): guanine nucleotide-binding protein G(I)/G(S)/G(O) subunit gamma-2 isoform X2 [K07826]
  KRAS (102977125): GTPase KRas isoform X1 [K07827]
  NRAS (102982641): LOW QUALITY PROTEIN: GTPase NRas [K07828]
  102992439: LOW QUALITY PROTEIN: GTPase NRas-like [K07828]
  HIF1A (102978574): hypoxia-inducible factor 1-alpha [K08268]
  BECN2 (102976886): beclin-2 [K08334]
  BECN1 (102991892): beclin-1 [K08334]
  ATG3 (102992724): ubiquitin-like-conjugating enzyme ATG3 [K08343]
  102977457: cytochrome c [K08738]
  102978194: cytochrome c [K08738]
  102978471: cytochrome c [K08738]
  102980282: cytochrome c [K08738]
  102986675: cytochrome c [K08738]
  112063874: cytochrome c [K08738]
  CYCS (112066660): cytochrome c [K08738]
  UBB (102981926): polyubiquitin-B [K08770]
  HCK (102977689): tyrosine-protein kinase HCK isoform X1 [K08893; EC 2.7.10.2]
  102996979: transcription factor E2F2 [K09389]
  IRF7 (102996452): interferon regulatory factor 7 isoform X1 [K09447]
  CXCL8 (102979960): interleukin-8 [K10030]
  MAP1LC3B (102979044): microtubule-associated proteins 1A/1B light chain 3B [K10435]
  MAP1LC3A (102984592): microtubule-associated proteins 1A/1B light chain 3A [K10435]
  JAK1 (102988182): tyrosine-protein kinase JAK1 [K11217; EC 2.7.10.2]
  TYK2 (102985137): non-receptor tyrosine-protein kinase TYK2 isoform X1 [K11219; EC 2.7.10.2]
  STAT1 (102977655): signal transducer and activator of transcription 1-alpha/beta isoform X1 [K11220]
  STAT2 (102981574): signal transducer and activator of transcription 2 [K11221]
  PTGS2 (102982708): prostaglandin G/H synthase 2 [K11987; EC 1.14.99.1]
  PREX1 (102981772): phosphatidylinositol 3,4,5-trisphosphate-dependent Rac exchanger 1 protein isoform X3 [K12365]
  BAK1 (102991092): bcl-2 homologous antagonist/killer [K14021]
  ZFP36 (102990749): tristetraprolin [K15308]
  EIF2AK2 (102977777): interferon-induced, double-stranded RNA-activated protein kinase [K16195; EC 2.7.11.1]
  NFATC2 (102993777): nuclear factor of activated T-cells, cytoplasmic 2 isoform X5 [K17332]
  NFATC3 (102984161): nuclear factor of activated T-cells, cytoplasmic 3 isoform X1 [K17333]
  NFATC4 (102985343): nuclear factor of activated T-cells, cytoplasmic 4 [K17334]
  PDGFB (102982885): platelet-derived growth factor subunit B isoform X1 [K17386]
  E2F1 (102993481): transcription factor E2F1 [K17454]
  ATG14 (102986190): beclin 1-associated autophagy-related key regulator [K17889]
  RCAN1 (102985609): calcipressin-1 [K17901]
  FGF2 (102989017): fibroblast growth factor 2 [K18497]
  PIK3CG (102983371): phosphatidylinositol 4,5-bisphosphate 3-kinase catalytic subunit gamma isoform [K21289; EC 2.7.1.153]
  PIK3R6 (102976409): phosphoinositide 3-kinase regulatory subunit 6 [K21290]
  PIK3R5 (102979209): phosphoinositide 3-kinase regulatory subunit 5 [K21290]
  102984918: cell surface glycoprotein CD200 receptor [K21668]

Name of this pathway: Kaposi sarcoma-associated herpesvirus infection - Physeter macrocephalus (sperm whale)
KEGG pathway pcad05167
Class: Human Diseases > Infectious disease: viral
